Organism: Zea mays Ki3
Source: MaizeGDB_E2P2_Ki3 E2P2 pathway table (computationally predicted pathway/genome database)

Reactions in order:
1. a plant soluble heteroglycan + maltose <=> a plant soluble heteroglycan + D-glucopyranose (EC 2.4.1.25)
   enzyme: 4-alpha-glucanotransferase, encoded by Zm00029ab336900, Zm00029ab343480, Zm00029ab345220
2. D-glucopyranose + ATP => D-glucopyranose 6-phosphate + ADP + H+ (EC 2.7.1.1, 2.7.1.2)
   enzyme: hexokinase, encoded by Zm00029ab078380, Zm00029ab116340, Zm00029ab124510, Zm00029ab146570, Zm00029ab159000, Zm00029ab160050, Zm00029ab297300, Zm00029ab298970, Zm00029ab307580, Zm00029ab368990, Zm00029ab378910, Zm00029ab399450, Zm00029ab446070
3. D-glucopyranose 6-phosphate <=> α-D-glucopyranose 1-phosphate (EC 5.4.2.2)
   enzyme: phosphoglucomutase (alpha-D-glucose-1,6-bisphosphate-dependent), encoded by Zm00029ab056790, Zm00029ab165400, Zm00029ab223700, Zm00029ab251340, Zm00029ab321140, Zm00029ab323740
4. a plant soluble heteroglycan + phosphate => a plant soluble heteroglycan + α-D-glucopyranose 1-phosphate (EC 2.4.1.1)
   enzyme: glycogen phosphorylase, encoded by Zm00029ab059580, Zm00029ab152900
   follows step 1
5. α-D-glucopyranose 1-phosphate + UTP + H+ <=> UDP-α-D-glucose + diphosphate (EC 2.7.7.64, 2.7.7.9)
   enzyme: UTP-monosaccharide-1-phosphate uridylyltransferase, encoded by Zm00029ab223170, Zm00029ab223180, Zm00029ab234970, Zm00029ab286460
   follows step 3
6. α-D-glucose 6-phosphate <=> β-D-fructofuranose 6-phosphate (EC 5.3.1.9)
   enzyme: glucose-6-phosphate isomerase, encoded by Zm00029ab060900, Zm00029ab104110, Zm00029ab330730
   follows step 2
7. UDP-α-D-glucose + β-D-fructofuranose 6-phosphate => sucrose 6F-phosphate + UDP + H+ (EC 2.4.1.14)
   enzyme: sucrose-phosphate synthase, encoded by Zm00029ab099070, Zm00029ab106390, Zm00029ab148510, Zm00029ab173860, Zm00029ab183550, Zm00029ab242960, Zm00029ab288910, Zm00029ab380260, Zm00029ab403560
   follows step 5
8. sucrose 6F-phosphate + H2O => sucrose + phosphate (EC 3.1.3.24)
   enzyme: sucrose-phosphate phosphatase, encoded by Zm00029ab274940, Zm00029ab366610, Zm00029ab437050

Genes (43): Zm00029ab336900, Zm00029ab343480, Zm00029ab345220, Zm00029ab078380, Zm00029ab116340, Zm00029ab124510, Zm00029ab146570, Zm00029ab159000, Zm00029ab160050, Zm00029ab297300, Zm00029ab298970, Zm00029ab307580, Zm00029ab368990, Zm00029ab378910, Zm00029ab399450, Zm00029ab446070, Zm00029ab056790, Zm00029ab165400, Zm00029ab223700, Zm00029ab251340, Zm00029ab321140, Zm00029ab323740, Zm00029ab059580, Zm00029ab152900, Zm00029ab223170, Zm00029ab223180, Zm00029ab234970, Zm00029ab286460, Zm00029ab060900, Zm00029ab104110, Zm00029ab330730, Zm00029ab099070, Zm00029ab106390, Zm00029ab148510, Zm00029ab173860, Zm00029ab183550, Zm00029ab242960, Zm00029ab288910, Zm00029ab380260, Zm00029ab403560, Zm00029ab274940, Zm00029ab366610, Zm00029ab437050

This is the pathway sucrose biosynthesis II

Identifier: PWY-7238
Synonyms: sucrose biosynthesis II (from starch degradation intermediates); sucrose biosynthesis II (plant cytosol)
Pathway class: Sucrose Biosynthesis
Linked pathways: maltose -> TRANS-RXN-239 -> starch degradation II; D-glucopyranose -> starch degradation II -> glucose [in] => glucose [out]
Expected taxonomic range: Viridiplantae
Evidence in the reference record: experimental
References: PMID 16661543, 17080591, 20696445, 14996213, 23393426, 16640603, 16980562

Summary (from the reference record of this pathway):
General Background Sucrose is an important disaccharide in plants and plays a major role in moving carbon through the plant via the phloem from "source" tissues such as photosynthesizing leaves to "sink" tissues such as roots [PMID 23393426]. In the light, triose phosphate, the product of photosynthetic carbon fixation, is transported from the chloroplast into the cytoplasm where it is transformed to hexose phosphate by enzymes of the gluconeogenesis pathway. These hexoses are then used in sucrose biosynthesis. However, as shown in this pathway, sucrose is also produced from the degradation of starch reserves using maltose and β-D-glucopyranose exported from the chloroplast [PMID 23393426]. About This Pathway During starch breakdown in the chloroplast, maltose and β-D-glucopyranose are liberated through a cascade of different enzymatic reactions. maltose can then be transported to the cytosol via MEX1 while β-D-glucopyranose can be transported by pGlcT. In the cytosol, the maltose is used by DPE2 to attach glucosyl units to the poorly defined class of compounds referred to as Soluble HeteroGlycans (SHG). This liberates one glucose directly, but PHS2 can also liberate the deposited glucose from SHG in the form of α-D-glucopyranose 1-phosphate [PMID 16980562, 23393426, 16640603]. This can then be used in a series of reactions shared with the other sucrose biosynthesis pathway. Namely, α-D-glucopyranose 1-phosphate can be converted to UDP-α-D-glucose and then sucrose via a sucrose 6F-phosphate intermediate. Meanwhile, the β-D-glucopyranose derived from starch degradation can be converted to β-D-glucose 6-phosphate vias the activity of cytosolic hexokinase. This product can also then be funneled toward the production of α-D-glucopyranose 1-phosphate via the activity of a phosphoglucomutase. There is another enzyme that can form sucrose - EC 2.4.1.13, sucrose synthase. However, the name of this latter enzyme is misleading, since it has been shown that under most physiological conditions it catalyzes a sucrose cleavage reaction, and is thus involved in sucrose degradation (see sucrose degradation II (sucrose synthase)).
